# Vitamin B6 metabolism - Halobacteroides halobius
KEGG pathway hhl00750
Organism: Halobacteroides halobius (Prokaryotes > Bacteria > Clostridia > Halobacteroides)
The steps and any description are KEGG's general ones. This genome's genes are matched to them by orthology.
Only part of this genome's gene assignments is listed here.
Class: Metabolism > Metabolism of cofactors and vitamins

Reactions:
  D-Ribose 5-phosphate + D-Glyceraldehyde 3-phosphate + L-Glutamine => Pyridoxal phosphate. D-Ribose 5-phosphate + D-Glyceraldehyde 3-phosphate + L-Glutamine <=> Pyridoxal phosphate + L-Glutamate + 3 H2O + Orthophosphate (R10089, EC 4.3.3.6). Catalysed by pyridoxal 5'-phosphate synthase pdxS subunit: Halha_1642; pyridoxal 5'-phosphate synthase pdxT subunit: Halha_1643.
  O-Phospho-4-hydroxy-L-threonine => 4-Hydroxy-L-threonine. O-Phospho-4-hydroxy-L-threonine + H2O <=> 4-Hydroxy-L-threonine + Orthophosphate (R05086, EC 4.2.3.1). Catalysed by threonine synthase: Halha_2142.

Modules complete in this genome:
  Pyridoxal phosphate biosynthesis, R5P + glyceraldehyde-3P + glutamine => pyridoxal-P (M00916)
